Calcium signaling pathway - Ciona intestinalis (yellow sea squirt)
KEGG pathway cin04020
Organism: Ciona intestinalis (yellow sea squirt) (Eukaryotes > Animals > other Chordates > Tunicates)
The steps and any description are KEGG's general ones. This genome's genes are matched to them by orthology.
Class: Environmental Information Processing > Signal transduction

Ca2+ that enters the cell from the outside is a principal source of signal Ca2+. Entry of Ca2+ is driven by the presence of a large electrochemical gradient across the plasma membrane. Cells use this external source of signal Ca2+ by activating various entry channels with widely different properties. The voltage-operated channels (VOCs) are found in excitable cells and generate the rapid Ca2+ fluxes that control fast cellular processes. There are many other Ca2+-entry channels, such as the receptor-operated channels (ROCs), for example the NMDA (N-methyl-D-aspartate) receptors (NMDARs) that respond to glutamate. There also are second-messenger-operated channels (SMOCs) and store-operated channels (SOCs). The other principal source of Ca2+ for signalling is the internal stores that are located primarily in the endoplasmic/sarcoplasmic reticulum (ER/SR), in which inositol-1,4,5-trisphosphate receptors (IP3Rs) or ryanodine receptors (RYRs) regulate the release of Ca2+. The principal activator of these channels is Ca2+ itself and this process of Ca2+-induced Ca2+ release is central to the mechanism of Ca2+ signalling. Various second messengers or modulators also control the release of Ca2+. IP3, which is generated by pathways using different isoforms of phospholipase C (PLCbeta, delta, epsilon, gamma and zeta), regulates the IP3Rs. Cyclic ADP-ribose (cADPR) releases Ca2+ via RYRs. Nicotinic acid adenine dinucleotide phosphate (NAADP) may activate a distinct Ca2+ release mechanism on separate acidic Ca2+ stores. Ca2+ release via the NAADP-sensitive mechanism may also feedback onto either RYRs or IP3Rs. cADPR and NAADP are generated by CD38. This enzyme might be sensitive to the cellular metabolism, as ATP and NADH inhibit it. The influx of Ca2+ from the environment or release from internal stores causes a very rapid and dramatic increase in cytoplasmic calcium concentration, which has been widely exploited for signal transduction. Some proteins, such as troponin C (TnC) involved in muscle contraction, directly bind to and sense Ca2+. However, in other cases Ca2+ is sensed through intermediate calcium sensors such as calmodulin (CALM).

Interactions and regulation (reference wiring, genes placed by orthology)
100185626 [SLC8A] is linked to Sodium cation and Calcium cation (relation type not given).
Calcium cation is linked to 100185660 [PLCD]/100186150 [PLCD] and 100175007 [MCU] (relation type not given).
100185660 [PLCD]/100186150 [PLCD] is linked to 101243127 [ITPR1] via D-myo-Inositol 1,4,5-trisphosphate.
101243127 [ITPR1] is linked to Calcium cation (relation type not given).
100181813 [CHRM3] group (100181813 [CHRM3], 100187284 [CHRM3], 100177102 [ADRB2], 101242573 [DRD1]) activates 100185405 [GNAS].
100185405 [GNAS] activates 100181005 [ADCY8]/100176999 [ADCY9].
100181005 [ADCY8]/100176999 [ADCY9] is linked to 100176009 [PKA]/113474046 [PKA] via 3',5'-Cyclic AMP.
100180580 [ATP2B] is linked to Calcium cation (relation type not given).
100178893 [STIM1] activates 100180182 [ORAI1].
100180182 [ORAI1] is linked to Calcium cation (relation type not given).
The complex of 100184654 [VDAC2] + 100177752 [PPIF]/100181997 [PPIF]/101242267 [PPIF] is linked to Calcium cation (relation type not given).
100175754 [TNNC1]/100184313 [TNNC1]/100185478 [TNNC2] is linked to Calcium cation (relation type not given).
100184376 [CACNA1D] is linked to Calcium cation (relation type not given).
100184376 [CACNA1D] activates 100178148 [RYR2].
100178148 [RYR2] is linked to Calcium cation (relation type not given).
100184382 [CACNA1B] is linked to Calcium cation (relation type not given).
100186847 [GRIN1]/101242030 [GRIN2A] is linked to Calcium cation (relation type not given).
100175957 [ATP2A] group (100175957 [ATP2A], 100180619 [ATP2A], 100180638 [ATP2A], 100182988 [ATP2A]) is linked to Calcium cation (relation type not given).
100182979 [PHKG]/101243227 [PHKA_B] binds cam group (cam, 100178859 [CALM], 100181538 [CALM], 100182008 [CALM], 100184552 [CALM], 100185723 [CALM], 100186502 [CALM], 100186781 [CALM], 100186855 [CALM], 100186993 [CALM], 101243256 [CALM], 113475783 [CALM], 494376 [CALM]).
cam group activates 100176083 [MYLK]/100177233 [MYLK], 100183295 [PDE1] and 100181005 [ADCY8].
cam group is linked to Calcium cation (relation type not given).
cam group binds 100183039 [NOS1].
100185597 [PPP3C]/100187330 [PPP3R] binds cam group.
cam-k/100181678 [CAMK2]/100176025 [CAMK4] binds cam group.
fgf8/17/18 group (fgf8/17/18, fgf9/16/20, fgf4/5/6, fgf3/7/10/22, 100186823 [VEGFC_D]) activates egfr1 group (egfr1, fgfr, 778964 [ERBB4], 101242971 [FGFR1], 778954 [FLT1], 445767 [MET], 100182804 [RET], 100186039 [RET]).
egfr1 group activates 100178711 [PLCG1].
100178711 [PLCG1] is linked to 101243127 [ITPR1] via D-myo-Inositol 1,4,5-trisphosphate.
cior2 group (cior2, ci-vp-r, 100176265 [CHRM2], 100181813 [CHRM3], 100187284 [CHRM3], 104266609 [HTR2], 100181046 [CCKAR], 100185854 [NTSR1]) activates 445772 [GNAQ].
445772 [GNAQ] activates 100182086 [PLCB]/100186259 [PLCB].
100182086 [PLCB]/100186259 [PLCB] is linked to 101243127 [ITPR1] via D-myo-Inositol 1,4,5-trisphosphate.
100187204 [CASQ2] binds the complex of 100185342 [ASPH] + 100178148 [RYR2].
100183047 [SPHK] is linked to Sphingosine 1-phosphate (relation type not given).
1-Phosphatidyl-1D-myo-inositol 3,5-bisphosphate is linked to 100176107 [TPCN2] and 100184626 [MCOLN3] (relation type not given).
100184626 [MCOLN3] is linked to Calcium cation (relation type not given).
100176107 [TPCN2] is linked to Calcium cation (relation type not given).
100182922 [ITPK] is linked to Calcium cation (relation type not given).

Genes
100185342: aspartyl/asparaginyl beta-hydroxylase-like [K00476; EC 1.14.11.16]
100182979: phosphorylase b kinase gamma catalytic chain, skeletal muscle/heart isoform [K00871; EC 2.7.11.19]
100176083: myosin light chain kinase, smooth muscle isoform X2 [K00907; EC 2.7.11.18]
100177233: myosin light chain kinase 3-like isoform X1 [K00907; EC 2.7.11.18]
100182922: inositol-trisphosphate 3-kinase A-like isoform X2 [K00911; EC 2.7.1.127]
100178711: 1-phosphatidylinositol 4,5-bisphosphate phosphodiesterase gamma-1 isoform X2 [K01116; EC 3.1.4.11]
100178859: calmodulin-2/4-like [K02183]
100181538: calglandulin-like [K02183]
100182008: neo-calmodulin-like [K02183]
100184552: calmodulin-like [K02183]
100185723: calmodulin-2/4-like [K02183]
100186502: calmodulin-beta-like [K02183]
100186781: calmodulin-like protein 4 [K02183]
100186855: calmodulin-like [K02183]
100186993: calmodulin-alpha-like [K02183]
101243256: putative calmodulin-like protein 6 [K02183]
113475783: calmodulin-like [K02183]
cam (445635): calmodulin [K02183]
494376: calmodulin-like [K02183]
100176265: muscarinic acetylcholine receptor M2-like isoform X2 [K04130]
100181813: muscarinic acetylcholine receptor M4 [K04131]
100187284: muscarinic acetylcholine receptor M2-like [K04131]
100177102: adrenergic receptor beta-2 [K04142]
101242573: dopamine receptor D1 [K04144]
104266609: 5-hydroxytryptamine receptor 2 [K04157]
cior2 (100180907): cholecystokinin A receptor [K04194]
100181046: cholecystokinin A receptor [K04194]
100185854: growth hormone secretagogue receptor type 1-like [K04211]
ci-vp-r (100186325): arginine vasopressin receptor 1A [K04226]
100176009: cAMP-dependent protein kinase catalytic subunit alpha isoform X1 [K04345; EC 2.7.11.11]
113474046: cGMP-dependent protein kinase 2-like [K04345; EC 2.7.11.11]
100185597: serine/threonine-protein phosphatase 2B catalytic subunit alpha isoform-like [K04348; EC 3.1.3.16]
fgf8/17/18 (445650): fibroblast growth factor [K04358]
fgf9/16/20 (445651): fibroblast growth factor [K04358]
fgf4/5/6 (445776): fibroblast growth factor [K04358]
fgf3/7/10/22 (445789): fibroblast growth factor [K04358]
101242971: vascular endothelial growth factor receptor kdr-like [K04362; EC 2.7.10.1]
fgfr (445706): fibroblast growth factor receptor precursor [K04362; EC 2.7.10.1]
100181678: calcium/calmodulin-dependent protein kinase type II delta chain [K04515; EC 2.7.11.17]
100185405: guanine nucleotide-binding protein G(s) subunit alpha [K04632]
445772: guanine nucleotide-binding protein G(q) subunit alpha isoform X1 [K04634]
100183047: sphingosine kinase 2 isoform X1 [K04718; EC 2.7.1.91]
100184382: voltage-dependent calcium channel N type alpha-1B [K04849]
100184376: voltage-dependent calcium channel L type alpha-1D [K04851]
101243127: inositol 1,4,5-trisphosphate receptor type 1 isoform X1 [K04958]
100178148: ryanodine receptor 2 [K04962]
100184626: mucolipin 3 [K04994]
egfr1 (778955): epidermal growth factor receptor precursor [K05083; EC 2.7.10.1]
778964: receptor tyrosine-protein kinase erbB-4 [K05085; EC 2.7.10.1]
778954: vascular endothelial growth factor receptor 1 [K05096; EC 2.7.10.1]
445767: hepatocyte growth factor receptor [K05099; EC 2.7.10.1]
100182804: uncharacterized protein LOC100182804 [K05126; EC 2.7.10.1]
100186039: tyrosine-protein kinase STYK1-like [K05126; EC 2.7.10.1]
100186847: glutamate receptor ionotropic, NMDA 1 [K05208]
101242030: glutamate receptor ionotropic, NMDA 2A [K05209]
100186823: vascular endothelial growth factor C/D [K05449]
100185626: solute carrier family 8 (sodium/calcium exchanger) [K05849]
100180580: plasma membrane calcium-transporting ATPase 2 [K05850; EC 7.2.2.10]
100175957: sarcoplasmic/endoplasmic reticulum calcium ATPase 1-like [K05853; EC 7.2.2.10]
100180619: sarcoplasmic/endoplasmic reticulum calcium ATPase 1-like [K05853; EC 7.2.2.10]
100180638: sarcoplasmic/endoplasmic reticulum calcium ATPase 1-like [K05853; EC 7.2.2.10]
100182988: sarcoplasmic/endoplasmic reticulum calcium ATPase 1-like isoform X1 [K05853; EC 7.2.2.10]
100185660: 1-phosphatidylinositol 4,5-bisphosphate phosphodiesterase delta-4 isoform X1 [K05857; EC 3.1.4.11]
100186150: 1-phosphatidylinositol 4,5-bisphosphate phosphodiesterase zeta-1 isoform X1 [K05857; EC 3.1.4.11]
100182086: 1-phosphatidylinositol 4,5-bisphosphate phosphodiesterase beta-1 [K05858; EC 3.1.4.11]
100186259: 1-phosphatidylinositol 4,5-bisphosphate phosphodiesterase beta-4 [K05858; EC 3.1.4.11]
100175754: troponin C, body wall muscle [K05865]
100184313: troponin C, body wall muscle [K05865]
100176025: calcium/calmodulin-dependent protein kinase type IV-like [K05869; EC 2.7.11.17]
100187330: calcineurin subunit B type 1 [K06268]
101243227: phosphorylase b kinase regulatory subunit alpha, liver isoform-like isoform X1 [K07190]
100181005: adenylate cyclase type 8-like isoform X1 [K08048; EC 4.6.1.1]
100176999: adenylate cyclase type 9-like isoform X1 [K08049; EC 4.6.1.1]
cam-k (445633): calcium/calmodulin-dependent protein kinase I [K08794; EC 2.7.11.17]
100177752: peptidyl-prolyl cis-trans isomerase-like [K09565; EC 5.2.1.8]
100181997: peptidyl-prolyl cis-trans isomerase-like [K09565; EC 5.2.1.8]
101242267: peptidyl-prolyl cis-trans isomerase [K09565; EC 5.2.1.8]
100185478: troponin C, skeletal muscle [K12042]
100183039: nitric oxide synthase, brain-like [K13240; EC 1.14.13.39]
100183295: calcium/calmodulin-dependent 3',5'-cyclic nucleotide phosphodiesterase 1C-like isoform X3 [K13755; EC 3.1.4.17]
100176107: two pore calcium channel protein 2 [K14077]
100184654: voltage-dependent anion channel protein 2 [K15040]
100180182: calcium release-activated calcium channel protein 1 [K16056]
100178893: stromal interaction molecule 1 [K16059]
100175007: calcium uniporter protein, mitochondrial [K20858]
100187204: calsequestrin 2 [K23445]
